A KEGG organism pathway
Organism: Desulforamulus reducens (Prokaryotes > Bacteria > Clostridia > Desulforamulus)
Projected from a reference pathway through KEGG orthologs, so not all of it need apply to this organism.

Reactions
* L-Tryptophan => Indole. L-Tryptophan + H2O <=> Indole + Pyruvate + Ammonia (R00673, EC 4.1.99.1). Catalysed by tryptophanase: Dred_2018.
* 2-Oxoadipate => Glutaryl-CoA. 2-Oxoadipate + CoA + NAD+ <=> Glutaryl-CoA + CO2 + NADH + H+ (R01933, EC 1.2.1.-). Catalysed by dihydrolipoyl dehydrogenase: Dred_0365, Dred_0608, Dred_2832.
* Acetoacetyl-CoA => Acetyl-CoA. 2 Acetyl-CoA <=> CoA + Acetoacetyl-CoA (R00238, EC 2.3.1.9). Catalysed by acetyl-CoA C-acetyltransferase: Dred_1491, Dred_1784, Dred_1892, Dred_0400.

The pathway described above: Tryptophan metabolism - Desulforamulus reducens
KEGG pathway drm00380
Class: Metabolism > Amino acid metabolism
